Phosphatidylglycerol biosynthesis in [Clostridium] saccharolyticum WM1

Class: Phospholipid metabolism. Proteins placed by automatic annotation (unreviewed entries).

Sub-pathway: phosphatidylglycerol from CDP-diacylglycerol
Step 1 of 2: CDP-diacylglycerol--glycerol-3-phosphate 1-phosphatidyltransferase (EC 2.7.8.5). Genes: Closa_1950 (D9R078)
  a CDP-1,2-diacyl-sn-glycerol + sn-glycerol 3-phosphate = a 1,2-diacyl-sn-glycero-3-phospho-(1'-sn-glycero-3'-phosphate) + CMP + H(+) [RHEA:12593]
